# External stimuli response > light > UV-A/blue light > zeitlupe-mediated photoperception > regulator protein (GIGANTEA)

Organism: Brassica napus
Source: MapMan bin assignment (PLAZA 5.0)

Genes assigned to this bin (2):
- C05p21880
- A09p41970

Identifier: 26.1.2.3.2
Parent bin: External stimuli response > light > UV-A/blue light > zeitlupe-mediated photoperception
